Glutathione biosynthesis in Ustilaginoidea virens

Class: Sulfur metabolism. Proteins placed by automatic annotation (unreviewed entries).

Sub-pathway: glutathione from L-cysteine and L-glutamate
Step 1 of 2: glutamate--cysteine ligase (EC 6.3.2.2). Genes: UV8b_04643 (A0A8E5MHX7)
  L-cysteine + L-glutamate + ATP = gamma-L-glutamyl-L-cysteine + ADP + phosphate + H(+) [RHEA:13285]
Step 2 of 2: glutathione synthase (EC 6.3.2.3). Genes: UV8b_02842 (A0A063BLE4)
  gamma-L-glutamyl-L-cysteine + glycine + ATP = glutathione + ADP + phosphate + H(+) [RHEA:13557]

Not placed at a step:
Other members. Genes: UV8b_04539 (A0A8E5MH97)
